Pathway: Motor proteins - Brassica napus (rape)
KEGG pathway bna04814
Organism: Brassica napus (rape) (Eukaryotes > Plants > Eudicots > Mustard family)
Projected from a reference pathway through KEGG orthologs, so not all of it need apply to this organism.
Class: Cellular Processes > Cell motility

Genes:
* 106346156: tubulin alpha-6 chain [K07374]
* 106369784: tubulin alpha-5 chain [K07374]
* 106371787: tubulin alpha-5 chain [K07374]
* 106380737: tubulin alpha-5 chain-like isoform X1 [K07374]
* 106385711: tubulin alpha-2 chain [K07374]
* 106386744: tubulin alpha-5 chain [K07374]
* 106424460: tubulin alpha-6 chain [K07374]
* 106425817: tubulin alpha-5 chain-like [K07374]
* 106434404: tubulin alpha-5 chain [K07374]
* 106439050: tubulin alpha-2 chain isoform X1 [K07374]
* 106439465: tubulin alpha-5 chain [K07374]
* 106439466: tubulin alpha-5 chain [K07374]
* 106451685: tubulin alpha-2 chain-like isoform X1 [K07374]
* 111203408: tubulin alpha-2 chain-like [K07374]
* 125581866: tubulin alpha-2 chain-like [K07374]
* 125609648: tubulin alpha-2 chain-like [K07374]
* 106347558: tubulin beta-2 chain [K07375]
* 106347711: tubulin beta-2 chain [K07375]
* 106347845: tubulin beta-2 chain [K07375]
* 106348302: tubulin beta-8 chain [K07375]
* 106352755: tubulin beta-2 chain [K07375]
* 106356082: tubulin beta-4 chain-like [K07375]
* 106364283: tubulin beta-4 chain-like [K07375]
* 106372358: tubulin beta-6 chain [K07375]
* 106375684: tubulin beta-9 chain [K07375]
* 106377285: uncharacterized protein LOC106377285 [K07375]
* 106389890: tubulin beta-9 chain-like [K07375]
* 106389898: tubulin beta-4 chain [K07375]
* 106396411: tubulin beta chain [K07375]
* 106403225: tubulin beta-4 chain-like [K07375]
* 106406241: tubulin beta-1 chain [K07375]
* 106410646: tubulin beta-2 chain [K07375]
* 106415553: tubulin beta-2 chain-like [K07375]
* 106418189: tubulin beta-4 chain-like [K07375]
* 106421170: tubulin beta-9 chain [K07375]
* 106421623: tubulin beta-1 chain [K07375]
* 106421936: tubulin beta-4 chain-like [K07375]
* 106424884: tubulin beta-2 chain [K07375]
* 106427538: tubulin beta-4 chain [K07375]
* 106430885: tubulin beta-6 chain [K07375]
* 106434026: tubulin beta-4 chain-like [K07375]
* 106434027: tubulin beta-4 chain-like [K07375]
* 106438506: tubulin beta-9 chain [K07375]
* 106440424: tubulin beta-9 chain [K07375]
* 106446933: tubulin beta-7 chain [K07375]
* 106446973: tubulin beta-7 chain [K07375]
* 106451512: tubulin beta-7 chain [K07375]
* 106451526: tubulin beta-7 chain [K07375]
* 111200975: tubulin beta-4 chain-like [K07375]
* 111208236: tubulin beta-8 chain [K07375]
* 111213844: tubulin beta chain [K07375]
* 125602734: tubulin beta-4 chain-like [K07375]
* 125603551: tubulin beta-7 chain [K07375]
* 125609343: tubulin beta chain [K07375]
* 125609877: tubulin beta-4 chain [K07375]
* 106346772: actin-2 [K10355]
* 106347539: actin-12-like [K10355]
* 106347709: actin-12 [K10355]
* 106361834: actin-12 [K10355]
* 106366135: actin-1-like [K10355]
* 106374654: actin-12-like [K10355]
* 106382790: actin-1-like [K10355]
* 106382989: actin-7 [K10355]
* 106384924: actin-7 [K10355]
* 106386353: actin-12-like [K10355]
* 106387088: actin-1-like [K10355]
* 106389232: actin-2 [K10355]
* 106389951: actin-2 [K10355]
* 106390277: actin-2 [K10355]
* 106392427: actin-1-like [K10355]
* 106392899: actin-1-like [K10355]
* 106394148: actin-like [K10355]
* 106406909: actin-12 [K10355]
* 106407675: LOW QUALITY PROTEIN: actin-1 [K10355]
* 106407725: actin-1 [K10355]
* 106407976: actin-12-like [K10355]
* 106414058: actin-12-like [K10355]
* 106417346: actin-12-like [K10355]
* 106419366: uncharacterized protein LOC106419366 [K10355]
* 106420395: actin-12-like [K10355]
* 106427762: actin-1-like [K10355]
* 106439539: actin-2 [K10355]
* 106440712: actin-1 [K10355]
* 106441419: actin-7 [K10355]
* 106443267: actin-12-like [K10355]
* 106445773: actin-1 [K10355]
* 106446837: actin-2 [K10355]
* 106451931: actin-2 [K10355]
* 106452521: actin-11 [K10355]
* 111198965: actin-1-like [K10355]
* 111213324: actin-7-like [K10355]
* 111215729: actin-11-like [K10355]
* 125580146: actin-1-like [K10355]
* 125581701: actin-7 [K10355]
* 125601292: actin-1-like [K10355]
* 125608970: actin-2 [K10355]
* 106346311: myosin-9 [K10357]
* 106353200: myosin-16 [K10357]
* 106357519: myosin-13-like isoform X2 [K10357]
* 106359406: myosin-9 [K10357]
* 106360572: myosin-4 [K10357]
* 106362300: myosin-9 isoform X2 [K10357]
* 106362912: myosin-6 isoform X1 [K10357]
* 106368752: myosin-15 isoform X1 [K10357]
* 106368830: myosin-13 [K10357]
* 106369027: myosin-5 [K10357]
* 106369251: myosin-8 [K10357]
* 106373194: myosin-4 [K10357]
* 106375579: myosin-14 [K10357]
* 106380935: myosin-2-like [K10357]
* 106382809: myosin-16 isoform X1 [K10357]
* 106387003: myosin-17 [K10357]
* 106387350: myosin-13 isoform X1 [K10357]
* 106387985: myosin-12-like isoform X2 [K10357]
* 106388027: myosin-10-like isoform X1 [K10357]
* 106390151: myosin-2 isoform X1 [K10357]
* 106390986: myosin-16-like isoform X2 [K10357]
* 106401972: myosin-14 [K10357]
* 106407220: myosin-15 isoform X1 [K10357]
* 106423287: myosin-15-like isoform X1 [K10357]
* 106424318: myosin-7 [K10357]
* 106425760: myosin-17 isoform X2 [K10357]
* 106434504: myosin-2 [K10357]
* 106437710: myosin-12 isoform X2 [K10357]
* 106437793: myosin-10-like [K10357]
* 106438512: myosin-15 isoform X1 [K10357]
* 106445394: myosin-13 isoform X5 [K10357]
* 106451145: myosin-10 isoform X1 [K10357]
* 106452658: myosin-11 [K10357]
* 106454390: myosin-9-like [K10357]
* 111201417: myosin-2 [K10357]
* 111205440: myosin-7 [K10357]
* 111207023: myosin-16 isoform X1 [K10357]
* 111212683: myosin-5 isoform X1 [K10357]
* 111213583: myosin-17-like [K10357]
* 125592405: myosin-11 [K10357]
* 106382216: F-actin-capping protein subunit alpha [K10364]
* 106388876: F-actin-capping protein subunit alpha [K10364]
* 111214648: F-actin-capping protein subunit alpha [K10364]
* 125590113: F-actin-capping protein subunit alpha [K10364]
* 106354171: probable F-actin-capping protein subunit beta [K10365]
* 106397567: probable F-actin-capping protein subunit beta [K10365]
* 106368479: tubulin gamma-1 chain [K10389]
* 106415672: tubulin gamma-1 chain [K10389]
* 106348471: kinesin-like protein KIN-13B isoform X1 [K10393]
* 106376846: kinesin-like protein KIN-13B isoform X1 [K10393]
* 106390848: kinesin-like protein KIN-13A [K10393]
* 106401055: kinesin-like protein KIN-13A isoform X1 [K10393]
* 106401292: kinesin-like protein KIN-13B isoform X2 [K10393]
* 106419496: kinesin-like protein KIN-13A isoform X1 [K10393]
* 106428945: kinesin-like protein KIN-13A isoform X1 [K10393]
* 106452064: kinesin-like protein KIN-13A isoform X1 [K10393]
* 106452232: kinesin-like protein KIN-13B [K10393]
* 106361567: kinesin-like protein KIN-10A [K10398]
* 106376430: kinesin-like protein KIN-5D [K10398]
* 106387357: kinesin-like protein KIN-5B [K10398]
* 106391456: kinesin-like protein KIN-5C [K10398]
* 106396498: kinesin-like protein KIN-5C [K10398]
* 106405960: kinesin-like protein KIN-5D [K10398]
* 106446924: kinesin-like protein KIN-5A isoform X1 [K10398]
* 106447345: kinesin-like protein KIN-5C [K10398]
* 106447376: kinesin-like protein KIN-5B [K10398]
* 106448727: kinesin-like protein KIN-5A [K10398]
* 106451131: kinesin-like protein KIN-5C [K10398]
* 125601274: kinesin-like protein KIN-5B [K10398]
* 125606395: kinesin-like protein KIN-5C [K10398]
* 106347695: kinesin-like protein KIN-12E isoform X2 [K10400]
* 106357865: kinesin-like protein KIN-12B [K10400]
* 106389293: kinesin-like protein KIN-12F [K10400]
* 106389325: kinesin-like protein KIN-12F [K10400]
* 106417089: kinesin-like protein KIN-12E [K10400]
* 106418339: kinesin-like protein KIN-12C isoform X1 [K10400]
* 106435199: kinesin-like protein KIN-12D [K10400]
* 106451909: kinesin-like protein KIN-12D [K10400]
* 106452098: kinesin-like protein KIN-12C [K10400]
* 111215929: kinesin-like protein KIN-12B isoform X1 [K10400]
* 125574807: kinesin-like protein KIN-12D isoform X1 [K10400]
* 125576443: kinesin-like protein KIN-12B [K10400]
* 125576514: kinesin-like protein KIN-12B isoform X1 [K10400]
* 125606419: kinesin-like protein KIN-12C isoform X1 [K10400]
* 106348295: kinesin-like protein KIN-10C isoform X1 [K10403]
* 106366022: kinesin-like protein KIN-10C isoform X1 [K10403]
* 106366029: kinesin-like protein KIN-10C isoform X1 [K10403]
* 106372581: kinesin-like protein KIN-10B isoform X1 [K10403]
* 106429048: kinesin-like protein KIN-10B isoform X1 [K10403]
* 106433555: kinesin-like protein KIN-10B isoform X1 [K10403]
* 111198680: kinesin-like protein KIN-10C isoform X1 [K10403]
* 125599916: kinesin-like protein KIN-10B isoform X1 [K10403]
* 106349078: kinesin-like protein KIN-14D [K10405; EC 5.6.1.4]
* 106371247: kinesin-like protein KIN-14N [K10405; EC 5.6.1.4]
* 106380451: kinesin-like protein KIN-14N [K10405; EC 5.6.1.4]
* 106390636: kinesin-like protein KIN-14N [K10405; EC 5.6.1.4]
* 106420835: kinesin-like protein KIN-14N [K10405; EC 5.6.1.4]
* 106445688: kinesin-like protein KIN-14M [K10405; EC 5.6.1.4]
* 106449745: kinesin-like protein KIN-14M [K10405; EC 5.6.1.4]
* 125578323: kinesin-like protein KIN-14D [K10405; EC 5.6.1.4]
* 106358135: dynein light chain 1, cytoplasmic [K10418]
* 106360641: dynein light chain LC6, flagellar outer arm [K10418]
* 106371253: dynein light chain 1, cytoplasmic [K10418]
* 106374485: dynein light chain 2, cytoplasmic-like [K10418]
* 106375914: dynein light chain 2, cytoplasmic [K10418]
* BNAA02G04700D (106379200): uncharacterized protein BNAA02G04700D isoform X1 [K10418]
* 106385128: uncharacterized protein LOC106385128 [K10418]
* 106397893: dynein light chain 1, cytoplasmic [K10418]
* 106401522: dynein light chain 1, cytoplasmic [K10418]
* 106405530: dynein light chain LC6, flagellar outer arm [K10418]
* 106416042: dynein light chain 1, cytoplasmic [K10418]
* 106416174: dynein light chain LC6, flagellar outer arm [K10418]
* 106419324: dynein light chain 2, cytoplasmic [K10418]
* 106428592: dynein light chain LC6, flagellar outer arm [K10418]
* BNAA03G07910D (106434590): uncharacterized protein BNAA03G07910D [K10418]
* 106440987: dynein light chain 1, cytoplasmic [K10418]
* 106445841: dynein light chain 2, cytoplasmic [K10418]
* 106452230: dynein light chain 1, cytoplasmic [K10418]
* 111205226: dynein light chain LC6, flagellar outer arm [K10418]
* 111211221: dynein light chain 1, cytoplasmic-like [K10418]
* 125575020: uncharacterized protein LOC125575020 isoform X1 [K10418]
* 106346903: kinesin-like protein KIN-7A [K11498]
* 106347383: kinesin-like protein KIN-7C, mitochondrial [K11498]
* 106349494: kinesin-like protein KIN-7D, mitochondrial [K11498]
* 106350949: kinesin-like protein KIN-7F [K11498]
* 106352470: kinesin-like protein KIN-7F [K11498]
* 106355161: kinesin-like protein KIN-7N isoform X1 [K11498]
* 106358397: kinesin-like protein KIN-7H isoform X1 [K11498]
* 106358474: kinesin-like protein KIN-7H isoform X1 [K11498]
* 106359530: kinesin-like protein KIN-7G isoform X3 [K11498]
* 106361481: kinesin-like protein KIN-7D, mitochondrial [K11498]
* 106365987: kinesin-like protein KIN-7M, chloroplastic isoform X1 [K11498]
* 106366348: kinesin-like protein KIN-7B isoform X1 [K11498]
* 106367713: kinesin-like protein KIN-7G isoform X1 [K11498]
* 106368817: kinesin-like protein KIN-7E [K11498]
* 106369053: kinesin-like protein KIN-7A [K11498]
* 106374454: kinesin-like protein KIN-7I [K11498]
* 106388977: kinesin-like protein KIN-7O isoform X1 [K11498]
* 106402308: kinesin-like protein KIN-7C, mitochondrial isoform X1 [K11498]
* 106406013: kinesin-like protein KIN-7D, mitochondrial [K11498]
* 106409900: kinesin-like protein KIN-7F [K11498]
* 106410539: kinesin-like protein KIN-7D, mitochondrial [K11498]
* 106411540: kinesin-like protein KIN-7B [K11498]
* 106414615: kinesin-like protein KIN-7I [K11498]
* 106415249: kinesin-like protein KIN-7M, chloroplastic isoform X1 [K11498]
* 106415707: kinesin-like protein KIN-7E [K11498]
* 106415756: kinesin-like protein KIN-7K, chloroplastic [K11498]
* 106420783: kinesin-like protein KIN-7E [K11498]
* 106422597: kinesin-like protein KIN-7L, chloroplastic [K11498]
* 106425144: kinesin-like protein KIN-7F [K11498]
* 106427089: kinesin-like protein KIN-7A [K11498]
* 106439171: kinesin-like protein KIN-7O isoform X4 [K11498]
* 106440110: kinesin-like protein KIN-7G isoform X1 [K11498]
* 106446361: kinesin-like protein KIN-7E [K11498]
* 106448159: kinesin-like protein KIN-7G isoform X1 [K11498]
* 106452515: kinesin-like protein KIN-7K, chloroplastic [K11498]
* 111210710: kinesin-like protein KIN-7F [K11498]
* 125581491: kinesin-like protein KIN-7L, chloroplastic [K11498]
* 125587518: kinesin-like protein KIN-7A [K11498]
* 125587912: kinesin-like protein KIN-7J isoform X1 [K11498]
* 106346912: kinesin-like protein KIN-8A [K26157]
* 106347774: kinesin-like protein KIN-8B [K26157]
* 106421840: kinesin-like protein KIN-8B [K26157]
* 106427092: kinesin-like protein KIN-8A [K26157]
